# Bordetella pertussis H375

Carbohydrate-active enzymes of this genome, by CAZy family (locus or protein name [GenBank protein]).
Taxonomy ID: 520
Lineage: cellular organisms; Bacteria; Pseudomonadati; Pseudomonadota; Betaproteobacteria; Burkholderiales; Alcaligenaceae; Bordetella
Glycoside Hydrolases (GH) in 20 proteins; GlycosylTransferases (GT) in 33 proteins; Carbohydrate Esterases (CE) in 2 proteins; Carbohydrate-Binding Modules (CBM) in 7 proteins

GH3
  RD04_08440 [AMS94722.1]
GH13
  RD04_11685 [AMS95258.1]
  RD04_11690 [AMS96755.1]
  RD04_11720 [AMS96756.1]
GH23
  RD04_12925 [AMS95466.1]
  RD04_15475 [AMS96814.1]
GH23+CBM50+CBM50
  RD04_16295 [AMS96027.1]
GH24
  RD04_02135 [AMS93633.1]
GH31
  RD04_14110 [AMS95655.1]
GH73
  RD04_11440 (FlgJ) [AMS95217.1]
GH102
  RD04_16565 [AMS96072.1]
GH103
  RD04_07275 [AMS94522.1]
  RD04_13450 [AMS95543.1]
GHnc
  RD04_08780 [AMS94776.1]
  RD04_16965 [AMS96135.1]
  RD04_09620 [AMS94906.1]
GT2
  RD04_06665 (fragment) [AMS96678.1]
  RD04_03590 [AMS93886.1]
  RD04_10255 [AMS95010.1]
  RD04_09145 [AMS94832.1]
  RD04_16410 [AMS96044.1]
GT4
  RD04_06685 (TviE) [AMS94426.1]
  RD04_15955 [AMS95969.1]
  RD04_10265 [AMS95012.1]
  RD04_18565 [AMS96422.1]
  RD04_15960 [AMS95970.1]
  RD04_15950 [AMS95968.1]
  RD04_10250 [AMS95009.1]
  RD04_00455 [AMS93343.1]
  RD04_18845 [AMS96470.1]
  RD04_10235 [AMS95006.1]
  RD04_15970 [AMS95972.1]
  RD04_15520 [AMS95894.1]
  RD04_00440 [AMS93340.1]
GT9
  RD04_00480 [AMS93348.1]
  RD04_10220 [AMS95003.1]
GT19
  RD04_11180 [AMS95173.1]
GT28
  RD04_15270 [AMS95854.1]
GT30
  RD04_00485 [AMS93349.1]
GT51
  RD04_01040 [AMS93443.1]
  RD04_04060 [AMS93972.1]
  RD04_18480 [AMS96408.1]
  RD04_13820 [AMS96795.1]
GT104
  RD04_08800 [AMS94779.1]
GT107+GT107
  RD04_06710 [AMS94431.1]
GT119
  RD04_15275 [AMS95855.1]
  RD04_03795 [AMS93922.1]
GT121
  RD04_05845 [AMS94275.1]
GTnc
  RD04_05840 [AMS94274.1]
CE4+GH153
  RD04_09140 [AMS94831.1]
CE11
  RD04_15240 [AMS95848.1]
CBM48+GH13
  RD04_11700 [AMS95260.1]
  RD04_11695 [AMS95259.1]
  RD04_11705 [AMS95261.1]
CBM50
  RD04_14745 [AMS95764.1]
  RD04_18655 [AMS96438.1]
  RD04_07155 [AMS94501.1]